Protein lipoylation via endogenous pathway in Tsukamurella asaccharolytica

Class: Protein modification. Proteins placed by automatic annotation (unreviewed entries).

Sub-pathway: protein N(6)-(lipoyl)lysine from octanoyl-[acyl-carrier-protein]
Step 1 of 2: lipoyl(octanoyl) transferase (EC 2.3.1.181). Genes: lipB (FK529_10680, A0A5C5R9P2)
  octanoyl-[ACP] + L-lysyl-[protein] = N(6)-octanoyl-L-lysyl-[protein] + holo-[ACP] + H(+) [RHEA:17665]
Step 2 of 2: lipoyl synthase (EC 2.8.1.8). Genes: lipA (FK529_10670, A0A5C5RBK3)
  [[Fe-S] cluster scaffold protein carrying a second [4Fe-4S](2+) cluster] + N(6)-octanoyl-L-lysyl-[protein] + 2 oxidized [2Fe-2S]-[ferredoxin] + 2 S-adenosyl-L-methionine + 4 H(+) = [[Fe-S] cluster scaffold protein] + N(6)-[(R)-dihydrolipoyl]-L-lysyl-[protein] + 4 Fe(3+) + 2 hydrogen sulfide + 2 5'-deoxyadenosine + 2 L-methionine + 2 reduced [2Fe-2S]-[ferredoxin] [RHEA:16585]
